Organism: Deefgea piscis. Proteins placed by automatic annotation (unreviewed entries).

Sub-pathway: IMP from 5-formamido-1-(5-phospho-D-ribosyl)imidazole-4-carboxamide
Step 1 of 1: IMP cyclohydrolase (EC 3.5.4.10); phosphoribosylaminoimidazolecarboxamide formyltransferase (EC 2.1.2.3). Genes: purH (HQN60_04260, A0A8G1M0E1)
  IMP + H2O = 5-formamido-1-(5-phospho-D-ribosyl)imidazole-4-carboxamide [RHEA:18445]
  (6R)-10-formyltetrahydrofolate + 5-amino-1-(5-phospho-beta-D-ribosyl)imidazole-4-carboxamide = 5-formamido-1-(5-phospho-D-ribosyl)imidazole-4-carboxamide + (6S)-5,6,7,8-tetrahydrofolate [RHEA:22192]

Sub-pathway: N(1)-(5-phospho-D-ribosyl)glycinamide from 5-phospho-alpha-D-ribose 1-diphosphate
Step 1 of 2: amidophosphoribosyltransferase (EC 2.4.2.14). Genes: purF (HQN60_12255, A0A6M8SQ88)
  5-phospho-beta-D-ribosylamine + L-glutamate + diphosphate = 5-phospho-alpha-D-ribose 1-diphosphate + L-glutamine + H2O [RHEA:14905]
Step 2 of 2: phosphoribosylamine--glycine ligase (EC 6.3.4.13). Genes: purD (HQN60_04250, A0A6M8SW18)
  5-phospho-beta-D-ribosylamine + glycine + ATP = N(1)-(5-phospho-beta-D-ribosyl)glycinamide + ADP + phosphate + H(+) [RHEA:17453]

Sub-pathway: N(2)-formyl-N(1)-(5-phospho-D-ribosyl)glycinamide from N(1)-(5-phospho-D-ribosyl)glycinamide (10-formyl THF route)
Step 1 of 1: phosphoribosylglycinamide formyltransferase 1 (EC 2.1.2.2). Genes: purN (HQN60_01710, A0A6M8SKD4)
  N(1)-(5-phospho-beta-D-ribosyl)glycinamide + (6R)-10-formyltetrahydrofolate = N(2)-formyl-N(1)-(5-phospho-beta-D-ribosyl)glycinamide + (6S)-5,6,7,8-tetrahydrofolate + H(+) [RHEA:15053]

Sub-pathway: N(2)-formyl-N(1)-(5-phospho-D-ribosyl)glycinamide from N(1)-(5-phospho-D-ribosyl)glycinamide (formate route)
Step 1 of 1: phosphoribosylglycinamide formyltransferase 2 (EC 6.3.1.21). Genes: purT (HQN60_11910, A0A6M8STF8)
  N(1)-(5-phospho-beta-D-ribosyl)glycinamide + formate + ATP = N(2)-formyl-N(1)-(5-phospho-beta-D-ribosyl)glycinamide + ADP + phosphate + H(+) [RHEA:24829]

Sub-pathway: 5-amino-1-(5-phospho-D-ribosyl)imidazole from N(2)-formyl-N(1)-(5-phospho-D-ribosyl)glycinamide
Step 1 of 2: phosphoribosylformylglycinamidine synthase (EC 6.3.5.3). Genes: purL (HQN60_02560, A0A6M8SQ98)
  N(2)-formyl-N(1)-(5-phospho-beta-D-ribosyl)glycinamide + L-glutamine + ATP + H2O = 2-formamido-N(1)-(5-O-phospho-beta-D-ribosyl)acetamidine + L-glutamate + ADP + phosphate + H(+) [RHEA:17129]
Step 2 of 2: phosphoribosylformylglycinamidine cyclo-ligase (EC 6.3.3.1). Genes: purM (HQN60_01715, A0A6M8SQH5)
  2-formamido-N(1)-(5-O-phospho-beta-D-ribosyl)acetamidine + ATP = 5-amino-1-(5-phospho-beta-D-ribosyl)imidazole + ADP + phosphate + H(+) [RHEA:23032]

Sub-pathway: 5-amino-1-(5-phospho-D-ribosyl)imidazole-4-carboxylate from 5-amino-1-(5-phospho-D-ribosyl)imidazole (N5-CAIR route)
Step 1 of 2: 5-(carboxyamino)imidazole ribonucleotide synthase (EC 6.3.4.18). Genes: purK (HQN60_07260, A0A6M8SMS0)
  5-amino-1-(5-phospho-beta-D-ribosyl)imidazole + hydrogencarbonate + ATP = 5-carboxyamino-1-(5-phospho-D-ribosyl)imidazole + ADP + phosphate + 2 H(+) [RHEA:19317]
Step 2 of 2: 5-(carboxyamino)imidazole ribonucleotide mutase (EC 5.4.99.18). Genes: purE (HQN60_07265, A0A6M8SMX8)
  5-carboxyamino-1-(5-phospho-D-ribosyl)imidazole + H(+) = 5-amino-1-(5-phospho-D-ribosyl)imidazole-4-carboxylate [RHEA:13193]

Sub-pathway: 5-amino-1-(5-phospho-D-ribosyl)imidazole-4-carboxamide from 5-amino-1-(5-phospho-D-ribosyl)imidazole-4-carboxylate
Step 1 of 2: phosphoribosylaminoimidazolesuccinocarboxamide synthase (EC 6.3.2.6). Genes: purC (HQN60_07245, A0A6M8SUX8)
  5-amino-1-(5-phospho-D-ribosyl)imidazole-4-carboxylate + L-aspartate + ATP = (2S)-2-[5-amino-1-(5-phospho-beta-D-ribosyl)imidazole-4-carboxamido]succinate + ADP + phosphate + 2 H(+) [RHEA:22628]
Step 2 of 2: adenylosuccinate lyase (EC 4.3.2.2). Genes: purB (HQN60_10330, A0A6M8SUP7)
  (2S)-2-[5-amino-1-(5-phospho-beta-D-ribosyl)imidazole-4-carboxamido]succinate = 5-amino-1-(5-phospho-beta-D-ribosyl)imidazole-4-carboxamide + fumarate [RHEA:23920]
  N(6)-(1,2-dicarboxyethyl)-AMP = fumarate + AMP [RHEA:16853]

Sub-pathway: formate from 10-formyl-5,6,7,8-tetrahydrofolate
Step 1 of 1: formyltetrahydrofolate deformylase (EC 3.5.1.10). Genes: purU (HQN60_11940, A0A6M8ST98)
  (6R)-10-formyltetrahydrofolate + H2O = (6S)-5,6,7,8-tetrahydrofolate + formate + H(+) [RHEA:19833]

Pathway: IMP biosynthesis via de novo pathway (purine metabolism) in Deefgea piscis.
